Gut microbiome atlas model msp_0434: Transport
Organism: unclassified Ruminococcus (metagenomic species pangenome msp_0434)
150 reactions.
The model file names no subsystems; reactions are grouped by the subsystem or pathway that their identifiers have in BiGG, VMH, KEGG or MetaCyc, so a group may be only a fragment of its pathway.

1. t_Cl
   Cl- [boundary] <=> Cl- [cytosol]

2. t_Sulfate
   Sulfate [boundary] <=> Sulfate [cytosol]

3. t_Cu2+
   Cu2+ [boundary] <=> Cu2+ [cytosol]

4. t_Mg
   Mg [boundary] <=> Mg [cytosol]

5. t_Ca2+
   Ca2+ [boundary] <=> Ca2+ [cytosol]

6. t_NH3
   NH3 [boundary] <=> NH3 [cytosol]

7. t_H2O
   H2O [boundary] <=> H2O [cytosol]

8. t_Biomass
   Biomass [boundary] <=> Biomass [cytosol]

9. t_D-Lactate
   D-Lactate [boundary] <=> D-Lactate [cytosol]

10. t_Ethanol
   Ethanol [boundary] <=> Ethanol [cytosol]

11. t_Formate
   Formate [boundary] <=> Formate [cytosol]

12. t_H2
   H2 [boundary] <=> H2 [cytosol]

13. t_Nitrite
   Nitrite [boundary] <=> Nitrite [cytosol]

14. t_Phosphate
   Phosphate [boundary] <=> Phosphate [cytosol]

15. t_Propionate
   Propionate [boundary] <=> Propionate [cytosol]

16. t_O2
   O2 [boundary] <=> O2 [cytosol]

17. t_D-Glucose
   D-Glucose [boundary] <=> D-Glucose [cytosol]

18. t_CO2
   CO2 [boundary] <=> CO2 [cytosol]

19. t_Acetate
   Acetate [boundary] <=> Acetate [cytosol]

20. t_Succinate
   Succinate [boundary] <=> Succinate [cytosol]

21. t_H2S
   H2S [boundary] <=> H2S [cytosol]

22. t_Fe2
   Fe2+ [boundary] <=> Fe2+ [cytosol]

23. t_fe3
   fe3 [boundary] <=> fe3 [cytosol]

24. t_Acetaldehyde
   Acetaldehyde [boundary] <=> Acetaldehyde [cytosol]

25. t_Adenosine
   Adenosine [boundary] <=> Adenosine [cytosol]

26. t_AMP
   AMP [boundary] <=> AMP [cytosol]

27. t_Amylotriose
   Amylotriose [boundary] <=> Amylotriose [cytosol]

28. t_BIOT
   BIOT [boundary] <=> BIOT [cytosol]

29. t_Cytidine
   Cytidine [boundary] <=> Cytidine [cytosol]

30. t_Cytosine
   Cytosine [boundary] <=> Cytosine [cytosol]

31. t_DAlanine
   D-Alanine [boundary] <=> D-Alanine [cytosol]

32. t_Deoxyadenosine
   Deoxyadenosine [boundary] <=> Deoxyadenosine [cytosol]

33. t_Deoxycytidine
   Deoxycytidine [boundary] <=> Deoxycytidine [cytosol]

34. t_Deoxyguanosine
   Deoxyguanosine [boundary] <=> Deoxyguanosine [cytosol]

35. t_Deoxyinosine
   Deoxyinosine [boundary] <=> Deoxyinosine [cytosol]

36. t_Deoxyuridine
   Deoxyuridine [boundary] <=> Deoxyuridine [cytosol]

37. t_DRibose
   D-Ribose [boundary] <=> D-Ribose [cytosol]

38. t_Glycerol
   Glycerol [boundary] <=> Glycerol [cytosol]

39. t_GSH
   GSH [boundary] <=> GSH [cytosol]

40. t_Guanine
   Guanine [boundary] <=> Guanine [cytosol]

41. t_H2S2O3
   H2S2O3 [boundary] <=> H2S2O3 [cytosol]

42. t_Heme
   Heme [boundary] <=> Heme [cytosol]

43. t_Homocysteine
   Homocysteine [boundary] <=> Homocysteine [cytosol]

44. t_HYXN
   HYXN [boundary] <=> HYXN [cytosol]

45. t_Inosine
   Inosine [boundary] <=> Inosine [cytosol]

46. t_LACT
   LACT [boundary] <=> LACT [cytosol]

47. t_LAlanine
   L-Alanine [boundary] <=> L-Alanine [cytosol]

48. t_LArabinose
   L-Arabinose [boundary] <=> L-Arabinose [cytosol]

49. t_LArginine
   L-Arginine [boundary] <=> L-Arginine [cytosol]

50. t_LAsparagine
   L-Asparagine [boundary] <=> L-Asparagine [cytosol]

51. t_LAspartate
   L-Aspartate [boundary] <=> L-Aspartate [cytosol]

52. t_LCysteine
   L-Cysteine [boundary] <=> L-Cysteine [cytosol]

53. t_LGlutamate
   L-Glutamate [boundary] <=> L-Glutamate [cytosol]

54. t_LGlutamine
   L-Glutamine [boundary] <=> L-Glutamine [cytosol]

55. t_LHistidine
   L-Histidine [boundary] <=> L-Histidine [cytosol]

56. t_LInositol
   L-Inositol [boundary] <=> L-Inositol [cytosol]

57. t_LIsoleucine
   L-Isoleucine [boundary] <=> L-Isoleucine [cytosol]

58. t_LLeucine
   L-Leucine [boundary] <=> L-Leucine [cytosol]

59. t_LLysine
   L-Lysine [boundary] <=> L-Lysine [cytosol]

60. t_LMethionine
   L-Methionine [boundary] <=> L-Methionine [cytosol]

61. t_LPhenylalanine
   L-Phenylalanine [boundary] <=> L-Phenylalanine [cytosol]

62. t_LThreonine
   L-Threonine [boundary] <=> L-Threonine [cytosol]

63. t_LTryptophan
   L-Tryptophan [boundary] <=> L-Tryptophan [cytosol]

64. t_LTyrosine
   L-Tyrosine [boundary] <=> L-Tyrosine [cytosol]

65. t_LValine
   L-Valine [boundary] <=> L-Valine [cytosol]

66. t_Maltose
   Maltose [boundary] <=> Maltose [cytosol]

67. t_Niacin
   Niacin [boundary] <=> Niacin [cytosol]

68. t_Ornithine
   Ornithine [boundary] <=> Ornithine [cytosol]

69. t_PPi
   PPi [boundary] <=> PPi [cytosol]

70. t_Pyridoxol
   Pyridoxol [boundary] <=> Pyridoxol [cytosol]

71. t_XAN
   XAN [boundary] <=> XAN [cytosol]

72. t_(R)3Hydroxybutanoate
   (R)-3-Hydroxybutanoate [boundary] <=> (R)-3-Hydroxybutanoate [cytosol]

73. t_5Deoxyadenosine
   5'-Deoxyadenosine [boundary] <=> 5'-Deoxyadenosine [cytosol]

74. t_Acetoacetate
   Acetoacetate [boundary] <=> Acetoacetate [cytosol]

75. t_Citrate
   Citrate [boundary] <=> Citrate [cytosol]

76. t_CysGly
   Cys-Gly [boundary] <=> Cys-Gly [cytosol]

77. t_Glycine
   Glycine [boundary] <=> Glycine [cytosol]

78. t_Glycolaldehyde
   Glycolaldehyde [boundary] <=> Glycolaldehyde [cytosol]

79. t_LProline
   L-Proline [boundary] <=> L-Proline [cytosol]

80. t_Maltohexaose
   Maltohexaose [boundary] <=> Maltohexaose [cytosol]

81. t_Methanol
   Methanol [boundary] <=> Methanol [cytosol]

82. t_NAcetylDglucosamine
   N-Acetyl-D-glucosamine [boundary] <=> N-Acetyl-D-glucosamine [cytosol]

83. t_PM
   PM [boundary] <=> PM [cytosol]

84. t_Putrescine
   Putrescine [boundary] <=> Putrescine [cytosol]

85. t_Pyridoxal
   Pyridoxal [boundary] <=> Pyridoxal [cytosol]

86. t_Riboflavin
   Riboflavin [boundary] <=> Riboflavin [cytosol]

87. t_Sorbitol
   Sorbitol [boundary] <=> Sorbitol [cytosol]

88. t_Spermidine
   Spermidine [boundary] <=> Spermidine [cytosol]

89. t_Sucrose
   Sucrose [boundary] <=> Sucrose [cytosol]

90. t_Thiamin
   Thiamin [boundary] <=> Thiamin [cytosol]

91. t_Thymidine
   Thymidine [boundary] <=> Thymidine [cytosol]

92. t_Thyminose
   Thyminose [boundary] <=> Thyminose [cytosol]

93. t_TRHL
   TRHL [boundary] <=> TRHL [cytosol]

94. t_Uracil
   Uracil [boundary] <=> Uracil [cytosol]

95. t_Uridine
   Uridine [boundary] <=> Uridine [cytosol]

96. t_Mn2+
   Mn2+ [boundary] <=> Mn2+ [cytosol]

97. t_Fumarate
   Fumarate [boundary] <=> Fumarate [cytosol]

98. t_Oxidized glutathione
   Oxidized glutathione [boundary] <=> Oxidized glutathione [cytosol]

99. t_Adenine
   Adenine [boundary] <=> Adenine [cytosol]

100. t_Nicotinamide
   Nicotinamide [boundary] <=> Nicotinamide [cytosol]

101. t_Co2+
   Co2+ [boundary] <=> Co2+ [cytosol]

102. t_D-Glutamate
   D-Glutamate [boundary] <=> D-Glutamate [cytosol]

103. t_Nitrate
   Nitrate [boundary] <=> Nitrate [cytosol]

104. t_Chorismate
   Chorismate [boundary] <=> Chorismate [cytosol]

105. t_Folate
   Folate [boundary] <=> Folate [cytosol]

106. t_Siroheme
   Siroheme [boundary] <=> Siroheme [cytosol]

107. t_Menaquinone 7
   Menaquinone 7 [boundary] <=> Menaquinone 7 [cytosol]

108. NADH dehydrogenase (menaquinone-7 & 4 protons), EC 1.6.5.3
   NADH [cytosol] + 5 H+ [cytosol] + Menaquinone 7 [cytosol] => NAD [cytosol] + mql7 [cytosol] + 4 H+ [extracellularC]

109. NADH dehydrogenase (Menaquinone 7 & 2 protons)
   NADH [cytosol] + 3 H+ [cytosol] + Menaquinone 7 [cytosol] => NAD [cytosol] + mql7 [cytosol] + 2 H+ [extracellularC]

110. t_2-Demethylmenaquinone 8
   2-Demethylmenaquinone 8 [boundary] <=> 2-Demethylmenaquinone 8 [cytosol]

111. NADH dehydrogenase (demethylmenaquinone-8 & 3 protons) (periplasm), EC 1.6.5.3
   NADH [cytosol] + 2-Demethylmenaquinone 8 [cytosol] + H+ [extracellularC] => NAD [cytosol] + 2-Demethylmenaquinol 8 [cytosol]

112. NADH dehydrogenase (demethylmenaquinone-8 & 2.8 protons), EC 1.6.5.3
   NADH [cytosol] + 3.8 H+ [cytosol] + 2-Demethylmenaquinone 8 [cytosol] => NAD [cytosol] + 2-Demethylmenaquinol 8 [cytosol] + 2.8 H+ [extracellularC]

113. t_Menaquinone 8
   Menaquinone 8 [boundary] <=> Menaquinone 8 [cytosol]

114. NADH dehydrogenase (menaquinone-8 & 3 protons) (periplasm), EC 1.6.5.3
   NADH [cytosol] + 4 H+ [cytosol] + Menaquinone 8 [cytosol] => NAD [cytosol] + Menaquinol 8 [cytosol] + 3 H+ [extracellularC]

115. NADH dehydrogenase (menaquinone-8 & 2 protons), EC 1.6.5.3
   NADH [cytosol] + 3 H+ [cytosol] + Menaquinone 8 [cytosol] => NAD [cytosol] + Menaquinol 8 [cytosol] + 2 H+ [extracellularC]

116. t_Ubiquinone-8
   Ubiquinone-8 [boundary] <=> Ubiquinone-8 [cytosol]

117. t_2-Oxobutyrate
   2-Oxobutyrate [boundary] <=> 2-Oxobutyrate [cytosol]

118. t_3MOP
   3MOP [boundary] <=> 3MOP [cytosol]

119. t_ABEE
   ABEE [boundary] <=> ABEE [cytosol]

120. t_Glycerol-3-phosphate
   Glycerol-3-phosphate [boundary] <=> Glycerol-3-phosphate [cytosol]

121. t_H+
   H+ [boundary] <=> H+ [cytosol]

122. t_indol
   indol [boundary] <=> indol [cytosol]

123. t_Nicotinamide ribonucleotide
   Nicotinamide ribonucleotide [boundary] <=> Nicotinamide ribonucleotide [cytosol]

124. t_PAN
   PAN [boundary] <=> PAN [cytosol]

125. t_Pyridoxal phosphate
   Pyridoxal phosphate [boundary] <=> Pyridoxal phosphate [cytosol]

126. t_Zn2+
   Zn2+ [boundary] <=> Zn2+ [cytosol]

127. t_1,2-Diacyl-sn-glycerol dioctadecanoyl
   1,2-Diacyl-sn-glycerol dioctadecanoyl [boundary] <=> 1,2-Diacyl-sn-glycerol dioctadecanoyl [cytosol]

128. t_meso-2,6-Diaminopimelate
   meso-2,6-Diaminopimelate [boundary] <=> meso-2,6-Diaminopimelate [cytosol]

129. t_L-Serine
   L-Serine [boundary] <=> L-Serine [cytosol]

130. t_D-Fructose
   D-Fructose [boundary] <=> D-Fructose [cytosol]

131. t_D-Mannose
   D-Mannose [boundary] <=> D-Mannose [cytosol]

132. t_Oxalate
   Oxalate [boundary] <=> Oxalate [cytosol]

133. t_L-Rhamnose
   L-Rhamnose [boundary] <=> L-Rhamnose [cytosol]

134. t_beta D-Galactose
   beta D-Galactose [boundary] <=> beta D-Galactose [cytosol]

135. t_L-Fucose
   L-Fucose [boundary] <=> L-Fucose [cytosol]

136. t_Arabinan
   Arabinan [boundary] <=> Arabinan [cytosol]

137. t_Starch
   Starch [boundary] <=> Starch [cytosol]

138. t_octanoate
   octanoate [boundary] <=> octanoate [cytosol]

139. t_Melibiose
   Melibiose [boundary] <=> Melibiose [cytosol]

140. t_Amylose
   Amylose [boundary] <=> Amylose [cytosol]

141. t_Raffinose_Melitose
   Melitose [boundary] <=> Melitose [cytosol]

142. t_Isovaleric_acid
   Isovaleric acid [boundary] <=> Isovaleric acid [cytosol]

143. t_H2O2
   H2O2 [boundary] <=> H2O2 [cytosol]

144. t_Nitric_oxide
   NO [boundary] <=> NO [cytosol]

145. NADH dehydrogenase (ubiquinone-8 & 3 protons) (periplasm), EC 1.6.5.3
   NADH [cytosol] + 4 H+ [cytosol] + Ubiquinone-8 [cytosol] => NAD [cytosol] + Ubiquinol-8 [cytosol] + 3 H+ [extracellularC]

146. NADH:ubiquinone oxidoreductase, EC 1.6.5.3, 1.6.99.3
   QH2 [cytosol] => Q [cytosol] + 2 H+ [extracellularC]

147. NADH dehydrogenase (ubiquinone-8 & 4 protons), EC 1.6.5.3
   NADH [cytosol] + 5 H+ [cytosol] + Ubiquinone-8 [cytosol] => NAD [cytosol] + Ubiquinol-8 [cytosol] + 4 H+ [extracellularC]

148. NADH dehydrogenase (methylmenaquinone-7 & 4 protons), EC 1.6.5.3
   NADH [cytosol] + 5 H+ [cytosol] + methylmenaquinone 7 [cytosol] => NAD [cytosol] + methymenaquinol 7 [cytosol] + 4 H+ [extracellularC]

149. NADH dehydrogenase (ubiquinone-8 & 3.5 protons), EC 1.6.5.3
   NADH [cytosol] + 4.5 H+ [cytosol] + Ubiquinone-8 [cytosol] => NAD [cytosol] + Ubiquinol-8 [cytosol] + 3.5 H+ [extracellularC]

150. t_Sulfite
   Sulfite [boundary] <=> Sulfite [cytosol]